MapMan bin: Cell wall organisation > hemicellulose > arabinogalactan > biosynthesis > beta-1,6-glucuronosyltransferase
Species: Elaeis guineensis
Database: MapMan bin assignment (PLAZA 5.0)
Identifier: 21.2.5.1.3
Parent bin: Cell wall organisation > hemicellulose > arabinogalactan > biosynthesis

Genes assigned to this bin (2):
- p5.00_sc00027_p0115
- p5.00_sc00069_p0087
